# Butanoate metabolism - Geoalkalibacter halelectricus
KEGG pathway ghc00650
Organism: Geoalkalibacter halelectricus (Prokaryotes > Bacteria > Thermodesulfobacteriota > Geoalkalibacter)
Genes are placed on KEGG's reference pathway by orthology. The organism may not use every step.
Class: Metabolism > Carbohydrate metabolism

[Reactions]
* Acetyl-CoA <=> Acetoacetyl-CoA. 2 Acetyl-CoA <=> CoA + Acetoacetyl-CoA (R00238, EC 2.3.1.9). Catalysed by acetyl-CoA C-acetyltransferase: L9S41_10260, L9S41_17460.
* (S)-3-Hydroxy-3-methylglutaryl-CoA => Acetoacetate + Acetyl-CoA. (S)-3-Hydroxy-3-methylglutaryl-CoA <=> Acetyl-CoA + Acetoacetate (R01360, EC 4.1.3.4). Catalysed by hydroxymethylglutaryl-CoA lyase: L9S41_17960.
* Succinate semialdehyde => Succinate. Succinate semialdehyde + NAD+ + H2O <=> Succinate + NADH + H+ (R00713, EC 1.2.1.16). Catalysed by succinate-semialdehyde dehydrogenase / glutarate-semialdehyde dehydrogenase: L9S41_10820.
* Succinate semialdehyde => Succinate. Succinate semialdehyde + NADP+ + H2O <=> Succinate + NADPH + H+ (R00714, EC 1.2.1.16, 1.2.1.79). Catalysed by succinate-semialdehyde dehydrogenase / glutarate-semialdehyde dehydrogenase: L9S41_10820.
* Acetoacetate <=> Acetoacetyl-CoA. Succinyl-CoA + Acetoacetate <=> Succinate + Acetoacetyl-CoA (R00410, EC 2.8.3.5). Catalysed by 3-oxoacid CoA-transferase subunit A: L9S41_17400; 3-oxoacid CoA-transferase subunit B: L9S41_17395.
* Succinate <=> Fumarate. Quinone + Succinate <=> Hydroquinone + Fumarate (R02164, EC 1.3.5.1). Catalysed by succinate dehydrogenase flavoprotein subunit: L9S41_07025; succinate dehydrogenase iron-sulfur subunit: L9S41_07030; succinate dehydrogenase cytochrome b subunit: L9S41_07020.
* Pyruvate => (S)-2-Acetolactate. (S)-2-Acetolactate + CO2 <=> 2 Pyruvate (R00226, EC 2.2.1.6). Catalysed by acetolactate synthase I/II/III large subunit: L9S41_03085, ilvB (L9S41_13645), ilvB (L9S41_14405); acetolactate synthase I/III small subunit: ilvN (L9S41_13640).
* Pyruvate => Acetyl-CoA. 2 Reduced ferredoxin + Acetyl-CoA + CO2 + 2 H+ <=> 2 Oxidized ferredoxin + Pyruvate + CoA (R01196, EC 1.2.7.1, 1.2.7.11). Catalysed by 2-oxoglutarate/2-oxoacid ferredoxin oxidoreductase subunit alpha: L9S41_08160, L9S41_15735; 2-oxoglutarate/2-oxoacid ferredoxin oxidoreductase subunit beta: L9S41_08165, L9S41_15740; pyruvate-ferredoxin/flavodoxin oxidoreductase: nifJ (L9S41_11485).
* Butanoyl-CoA => Crotonoyl-CoA. Butanoyl-CoA + FAD <=> FADH2 + Crotonoyl-CoA (R01175, EC 1.3.8.1). Catalysed by butyryl-CoA dehydrogenase: L9S41_17440, L9S41_17445.
* Crotonoyl-CoA <=> (S)-3-Hydroxybutanoyl-CoA. (S)-3-Hydroxybutanoyl-CoA <=> Crotonoyl-CoA + H2O (R03026, EC 4.2.1.150, 4.2.1.17). Catalysed by short-chain-enoyl-CoA hydratase: L9S41_06830, L9S41_17450; 3-hydroxyacyl-CoA dehydrogenase / enoyl-CoA hydratase / 3-hydroxybutyryl-CoA epimerase: L9S41_05780.
* (S)-3-Hydroxybutanoyl-CoA <=> Acetoacetyl-CoA. (S)-3-Hydroxybutanoyl-CoA + NAD+ <=> Acetoacetyl-CoA + NADH + H+ (R01975, EC 1.1.1.35). Catalysed by 3-hydroxyacyl-CoA dehydrogenase / enoyl-CoA hydratase / 3-hydroxybutyryl-CoA epimerase: L9S41_05780.
* (S)-3-Hydroxybutanoyl-CoA <=> Acetoacetyl-CoA. (S)-3-Hydroxybutanoyl-CoA + NADP+ <=> Acetoacetyl-CoA + NADPH + H+ (R01976, EC 1.1.1.157). Catalysed by 3-hydroxybutyryl-CoA dehydrogenase: L9S41_17455.
* (S)-3-Hydroxybutanoyl-CoA <=> (R)-3-Hydroxybutanoyl-CoA (R03276, EC 5.1.2.3). Catalysed by 3-hydroxyacyl-CoA dehydrogenase / enoyl-CoA hydratase / 3-hydroxybutyryl-CoA epimerase: L9S41_05780.
* 2-Hydroxyglutarate <=> 2-Hydroxyglutaryl-CoA. Acetyl-CoA + 2-Hydroxyglutarate <=> Acetate + 2-Hydroxyglutaryl-CoA (R04000, EC 2.8.3.12). Catalysed by glutaconate CoA-transferase, subunit A: L9S41_17435; glutaconate CoA-transferase, subunit B: L9S41_17430.

[Compounds on the reference map, across all species]
Pyruvate; Acetyl-CoA; L-Glutamate; 2-Oxoglutarate; Succinate; Succinyl-CoA; Fumarate; Methanol; Butanoyl-CoA; Acetoacetate; Acetone; Succinate semialdehyde; Butanoic acid; Acetoacetyl-CoA; 4-Aminobutanoate; (S)-3-Hydroxy-3-methylglutaryl-CoA; (R)-Malate; Diacetyl; (R)-Acetoin; Crotonoyl-CoA; 4-Hydroxybutanoic acid; (R)-3-Hydroxybutanoate; (S)-3-Hydroxybutanoyl-CoA; Maleic acid; Butanal; (S)-Acetoin; Propan-2-ol; Vinylacetyl-CoA; Glutaconyl-1-CoA; Butanoylphosphate; 2-Hydroxyglutarate; (R,R)-Butane-2,3-diol; (S,S)-Butane-2,3-diol; 2-Hydroxyglutaryl-CoA; (R)-3-Hydroxybutanoyl-CoA; (R)-3-((R)-3-Hydroxybutanoyloxy)butanoate; (S)-2-Acetolactate; 1-Butanol; Poly-beta-hydroxybutyrate; 3-Butynoate; 3-Butyn-1-al; 3-Butyn-1-ol; 4-Hydroxybutyryl-CoA; Methyl acetate; meso-2,3-Butanediol; Propane; Butane

[Related pathways]
* Glycolysis / Gluconeogenesis; Citrate cycle (TCA cycle); Alanine, aspartate and glutamate metabolism; Arginine and proline metabolism; Pyruvate metabolism; Vitamin B6 metabolism
